A KEGG organism pathway
Organism: Borrelia sp. HM (Prokaryotes > Bacteria > Spirochaetota > Borrelia)
Projected from a reference pathway through KEGG orthologs, so not all of it need apply to this organism.

Reactions
  Cys-Gly => Glycine + L-Cysteine. Cys-Gly + H2O <=> L-Cysteine + Glycine (R00899, EC 3.4.13.-). Catalysed by dipeptidase D: pepD (BKFM_00602).
  R-S-Cysteinylglycine => S-Substituted L-cysteine + Glycine. R-S-Cysteinylglycine + H2O <=> S-Substituted L-cysteine + Glycine (R04951, EC 3.4.13.-). Catalysed by dipeptidase D: pepD.
  NADP+ => NADPH. 6-Phospho-D-gluconate + NADP+ <=> D-Ribulose 5-phosphate + CO2 + NADPH + H+ (R01528, EC 1.1.1.44). Catalysed by 6-phosphogluconate dehydrogenase: gndA (BKFM_00561).
  NADP+ => NADPH. beta-D-Glucose 6-phosphate + NADP+ <=> D-Glucono-1,5-lactone 6-phosphate + NADPH + H+ (R02736, EC 1.1.1.363, 1.1.1.49). Catalysed by glucose-6-phosphate 1-dehydrogenase: zwf (BKFM_00635).

The pathway described above: Glutathione metabolism - Borrelia sp. HM
KEGG pathway boq00480
Class: Metabolism > Metabolism of other amino acids
